Organism: Puia dinghuensis. Proteins placed by automatic annotation (unreviewed entries).

Sub-pathway: 2-hydroxy-3-oxobutyl phosphate from D-ribulose 5-phosphate
Step 1 of 1: 3,4-dihydroxy-2-butanone-4-phosphate synthase (EC 4.1.99.12); GTP cyclohydrolase II (EC 3.5.4.25). Genes: ribBA (GCM10011511_10950, A0A8J2UAA3)
  D-ribulose 5-phosphate = (2S)-2-hydroxy-3-oxobutyl phosphate + formate + H(+) [RHEA:18457]
  GTP + 4 H2O = 2,5-diamino-6-hydroxy-4-(5-phosphoribosylamino)-pyrimidine + formate + 2 phosphate + 3 H(+) [RHEA:23704]

Sub-pathway: 5-amino-6-(D-ribitylamino)uracil from GTP
Step 2 of 4: diaminohydroxyphosphoribosylaminopyrimidine deaminase (EC 3.5.4.26); 5-amino-6-(5-phosphoribosylamino)uracil reductase (EC 1.1.1.193). Genes: GCM10011511_51880 (A0A8J2UIB6)
  2,5-diamino-6-hydroxy-4-(5-phosphoribosylamino)-pyrimidine + H2O + H(+) = 5-amino-6-(5-phospho-D-ribosylamino)uracil + NH4(+) [RHEA:21868]
  5-amino-6-(5-phospho-D-ribitylamino)uracil + NADP(+) = 5-amino-6-(5-phospho-D-ribosylamino)uracil + NADPH + H(+) [RHEA:17845]

Sub-pathway: riboflavin from 2-hydroxy-3-oxobutyl phosphate and 5-amino-6-(D-ribitylamino)uracil
Step 1 of 2: 6,7-dimethyl-8-ribityllumazine synthase (EC 2.5.1.78). Genes: ribH (GCM10011511_03320, A0A8J2U757)
  (2S)-2-hydroxy-3-oxobutyl phosphate + 5-amino-6-(D-ribitylamino)uracil = 6,7-dimethyl-8-(1-D-ribityl)lumazine + phosphate + 2 H2O + H(+) [RHEA:26152]

Pathway: riboflavin biosynthesis (cofactor biosynthesis) in Puia dinghuensis.
